Organism: Photobacterium damselae subsp. damselae CIP 102761. Proteins placed by automatic annotation (unreviewed entries).

Sub-pathway: protoheme from protoporphyrin-IX
Step 1 of 1: protoporphyrin ferrochelatase (EC 4.98.1.1); coproporphyrin ferrochelatase (EC 4.99.1.9). Genes: hemH (VDA_002521, D0YZ08)
  heme b + 2 H(+) = protoporphyrin IX + Fe(2+) [RHEA:22584]
  Fe-coproporphyrin III + 2 H(+) = coproporphyrin III + Fe(2+) [RHEA:49572]

Not placed at a step:
Other members. Genes: VDA_003163 (D0Z0U9)

Pathway: protoheme biosynthesis (porphyrin-containing compound metabolism) in Photobacterium damselae subsp. damselae CIP 102761.
